One subsystem of 536633.7 (emmamglass/ProbioticsAndWomensHealth), a genome-scale metabolic model of Blautia glucerasea: 17 reactions and 36 genes.
The model file names no subsystems; reactions are grouped by the subsystem or pathway that their identifiers have in BiGG, VMH, KEGG or MetaCyc, so a group may be only a fragment of its pathway.
The model names genes by KEGG entries, such as trm:JO41_03240. These are probably homologs, not this organism's own genes.

1. Ribokinase, EC 2.7.1.15
   D-Ribose + ATP <=> ADP + H+ + ribose-5-phosphate  (cytosol)
   Genes: trm:JO41_03240 or rob:CK5_18920 or mbj:KQ51_01759 or bprs:CK3_34630 or ect:ECIAI39_4374 or gim:F1728_10475 or pvl:AOB99_08105 or sera:Ser39006_001455

2. 5-phosphoribose pyrophosphorylase, EC 2.7.6.1
   ATP + ribose-5-phosphate <=> AMP + H+ + PRPP  (cytosol)
   Genes: rum:CK1_16960 or rum:CK1_12820

3. 5-phosphoribose isomerase, EC 5.3.1.6
   ribose-5-phosphate <=> D-Ribulose5-phosphate  (cytosol)
   Genes: trm:JO41_09320 or ruj:E5Z56_09590 or pcay:FRD00_24375 or taz:TREAZ_2070

4. Erythrose-4-Phosphate Epimerase, EC 5.1.3.1
   D-Ribulose5-phosphate <=> D-Xylulose5-phosphate  (cytosol)
   Genes: lbw:C3V36_04490 or pgp:CUJ91_31820 or rum:CK1_22650

5. Transketolase, EC 2.2.1.1
   D-Xylulose5-phosphate + alpha-D-Ribose 5-phosphate <=> Glyceraldehyde3-phosphate + Sedoheptulose7-phosphate  (cytosol)
   Genes: ctyk:CTK_C07540 or rob:CK5_02620 or rum:CK1_17270 or cthd:CDO33_05875

6. Transaldolase, EC 2.2.1.2
   Glyceraldehyde3-phosphate + Sedoheptulose7-phosphate <=> D-fructose-6-phosphate + D-Erythrose4-phosphate  (cytosol)
   Genes: rum:CK1_17250

7. D-Fructose 6-phosphate:D-glyceraldehyde-3-phosphate glycolaldehyde transferase, EC 2.2.1.1
   D-Xylulose5-phosphate + D-Erythrose4-phosphate <=> 6-O-phosphonato-beta-D-fructofuranose + Glyceraldehyde3-phosphate  (cytosol)
   Genes: ctyk:CTK_C07540 or rob:CK5_02620 or rum:CK1_17270 or cthd:CDO33_05875

8. 2-Deoxy-D-Ribose-5-Phosphate Acetaldehyde-Lyase (D-Glyceraldehyde-3-Phosphate-Forming), EC 4.1.2.4
   deoxyribose-5-phosphate <=> Acetaldehyde + Glyceraldehyde3-phosphate  (cytosol)
   Genes: ciu:G4D55_16675 or cmiu:B1H56_11640 or cmiu:B1H56_09980 or bprl:CL2_22970

9. D-Arabino-Hex-3-Ulose-6-Phosphate Isomerase, EC 5.3.1.27
   D-arabino-6-Phospho-hex-3-ulose <=> 6-O-phosphonato-beta-D-fructofuranose  (cytosol)
   Genes: str:Sterm_3836

10. Phosphogluconate Dehydrogenase (Decarboxylating), EC 1.1.1.351, 1.1.1.44
   6-Phospho-D-gluconate + NADP <=> NADPH + CO2 + D-Ribulose5-phosphate  (cytosol)
   Genes: snu:SPNA45_01674 or mkr:MKOR_00050

11. beta-D-Glucose:NADP+ 1-oxoreductase, EC 1.1.1.119, 1.1.1.47
   NADP + beta-D-Glucose <=> Gluconolactone + NADPH + H+  (cytosol)
   Genes: plw:D5F53_02035

12. beta-D-Glucose:NAD+ 1-oxoreductase, EC 1.1.1.118, 1.1.1.47
   NAD + beta-D-Glucose <=> NADH + H+ + Gluconolactone  (cytosol)
   Genes: plw:D5F53_02035

13. 6-Phosphogluconolactonase, EC 3.1.1.31
   6-phospho-D-glucono-1-5-lactone + H2O <=> H+ + 6-Phospho-D-gluconate  (cytosol)
   Genes: pbas:SMSP2_02368 or rum:CK1_12280

14. Phosphoglucomutase, EC 5.4.2.2, 5.4.2.7
   Ribose 1-phosphate <=> alpha-D-Ribose 5-phosphate  (cytosol)
   Genes: salx:SALLE_v1c03860 or rto:RTO_29940 or csh:Closa_1805

15. ATP:(R)-glycerate 2-phosphotransferase, EC 2.7.1.-, 2.7.1.165, 2.7.1.31
   ATP + Glycerate <=> ADP + H+ + 2-Phospho-D-glycerate  (cytosol)
   Genes: rob:CK5_14120

16. 2-Deoxy-D-ribose 1-phosphate 1,5-phosphomutase, EC 5.4.2.7
   deoxyribose-1-phosphate <=> deoxyribose-5-phosphate  (cytosol)
   Genes: csh:Closa_1805

17. Deoxyribokinase, EC 2.7.1.15
   ADP + H+ + deoxyribose-5-phosphate <=> Thyminose + ATP  (cytosol)
   Genes: trm:JO41_03240 or rob:CK5_18920 or mbj:KQ51_01759 or bprs:CK3_34630 or ect:ECIAI39_4374 or gim:F1728_10475 or pvl:AOB99_08105 or sera:Ser39006_001455

Genes: rum:CK1_17250, ctyk:CTK_C07540, rob:CK5_02620, rum:CK1_17270, cthd:CDO33_05875, lbw:C3V36_04490, pgp:CUJ91_31820, rum:CK1_22650, ciu:G4D55_16675, cmiu:B1H56_11640, cmiu:B1H56_09980, bprl:CL2_22970, snu:SPNA45_01674, mkr:MKOR_00050, rum:CK1_16960, rum:CK1_12820, trm:JO41_03240, rob:CK5_18920, mbj:KQ51_01759, bprs:CK3_34630, ect:ECIAI39_4374, gim:F1728_10475, pvl:AOB99_08105, sera:Ser39006_001455, trm:JO41_09320, ruj:E5Z56_09590, pcay:FRD00_24375, taz:TREAZ_2070, plw:D5F53_02035, pbas:SMSP2_02368, rum:CK1_12280, salx:SALLE_v1c03860, rto:RTO_29940, csh:Closa_1805, rob:CK5_14120, str:Sterm_3836

Subsystem: Pentose phosphate pathway